# O-Antigen repeat unit biosynthesis - Klebsiella aerogenes KCTC 2190
KEGG pathway eae00542
Organism: Klebsiella aerogenes KCTC 2190 (Prokaryotes > Bacteria > Enterobacteria > Klebsiella)
Derived from the reference map by orthology, which does not show that the pathway is active here.
Class: Metabolism > Glycan biosynthesis and metabolism

O-antigen is a repetitive glycan polymer synthesized as the most variable part in the lipopolysaccharide (LPS) biosynthesis (map00541). Structural diversity of O-antigen repeat units results from genetic diversity as summarized here for completely sequenced Escherichia coli genomes, many of which are for pathogenic strains.

[Genes]
- EAE_07795: undecaprenyl-phosphate alpha-N-acetylglucosaminyl 1-phosphate transferase [K02851; EC 2.7.8.33, 2.7.8.35]
